Pathway: alpha-Linolenic acid metabolism - Endozoicomonas montiporae
KEGG pathway emp00592
Organism: Endozoicomonas montiporae (Prokaryotes > Bacteria > other Gammaproteobacteria > Endozoicomonas)
The steps and any description are KEGG's general ones. This genome's genes are matched to them by orthology.
Class: Metabolism > Lipid metabolism

[Reactions]
- 3-Oxo-OPC8-CoA => OPC6-CoA. OPC6-CoA + Acetyl-CoA <=> CoA + 3-Oxo-OPC8-CoA (R07891, EC 2.3.1.16). Catalysed by acetyl-CoA acyltransferase: fadA (EZMO1_1293), EZMO1_1304, fadI (EZMO1_2656).
- 3-Oxo-OPC6-CoA => OPC4-CoA. OPC4-CoA + Acetyl-CoA <=> CoA + 3-Oxo-OPC6-CoA (R07895, EC 2.3.1.16). Catalysed by acetyl-CoA acyltransferase: fadA, EZMO1_1304, fadI.
- 3-Oxo-OPC4-CoA => (+)-7-Isojasmonic acid CoA. (+)-7-Isojasmonic acid CoA + Acetyl-CoA <=> CoA + 3-Oxo-OPC4-CoA (R07899, EC 2.3.1.16). Catalysed by acetyl-CoA acyltransferase: fadA, EZMO1_1304, fadI.
- Phosphatidylcholine => (9Z,12Z,15Z)-Octadecatrienoic acid. Phosphatidylcholine + H2O <=> 1-Acyl-sn-glycero-3-phosphocholine + (9Z,12Z,15Z)-Octadecatrienoic acid (R07859, EC 3.1.1.4). Catalysed by phospholipase A1/A2: pldA1 (EZMO1_2154), pldA2 (EZMO1_3443).
- Phosphatidylcholine => (9Z,12Z,15Z)-Octadecatrienoic acid. Phosphatidylcholine + H2O <=> 2-Acyl-sn-glycero-3-phosphocholine + (9Z,12Z,15Z)-Octadecatrienoic acid (R07860, EC 3.1.1.32). Catalysed by phospholipase A1/A2: pldA1, pldA2.
